A KEGG organism pathway
Organism: Equus caballus (horse) (Eukaryotes > Animals > Mammals > Perissodactyla)
Projected from a reference pathway through KEGG orthologs, so not all of it need apply to this organism.

Interactions and regulation (reference wiring, genes placed by orthology):
- The complex of KLRD1 + 100062618 [KLRC1] group (100062618 [KLRC1], 100062688 [KLRC1], 100062789 [KLRC1], 100062823 [KLRC1], 100062846 [KLRC1], 106780861 [KLRC1], 106783293 [KLRC1]) activates PTPN6 and PTPN11/100146191 [PTPN11].
- PTPN11/100146191 [PTPN11] inhibits VAV3/VAV1/VAV2, LCP2 and LAT/LAT2 by dephosphorylation.
- LCP2 activates GRB2.
- GRB2 activates SOS1/SOS2.
- SOS1/SOS2 activates HRAS group (HRAS, KRAS, NRAS, 100051785 [KRAS]).
- HRAS group activates BRAF/RAF1/ARAF.
- BRAF/RAF1/ARAF activates MAP2K1/MAP2K2 by phosphorylation.
- MAP2K1/MAP2K2 activates MAPK1/MAPK3 by phosphorylation.
- MAPK1/MAPK3 acts indirectly on TNF, CSF2 and IFNG.
- IFNG activates IFNGR1/IFNGR2 and IFNAR1 group (IFNAR1, IFNAR2, IFNGR1, IFNGR2).
- IFNGR1/IFNGR2 acts indirectly on FAS.
- IFNAR1 group acts indirectly on TNFSF10.
- TNFSF10 activates TNFRSF10B/102149226 [TNFRSF10A_B]/102150834 [TNFRSF10A_B].
- VAV3/VAV1/VAV2 activates RAC1/RAC2/RAC3.
- RAC1/RAC2/RAC3 activates PAK1.
- PAK1 activates MAP2K1/MAP2K2 by phosphorylation.
- LAT/LAT2 activates GRB2.
- PTPN6 inhibits VAV3/VAV1/VAV2, LCP2 and LAT/LAT2 by dephosphorylation.
- ICAM1/ICAM2 activates the complex of ITGAL + ITGB2/100056049 [ITGB2].
- ICAM1/ICAM2 activates the complex of ITGB2/100056049 [ITGB2] + ITGAL.
- The complex of ITGB2/100056049 [ITGB2] + ITGAL activates PTK2B and VAV3/VAV1/VAV2.
- PTK2B activates RAC1/RAC2/RAC3.
- LCK activates TYROBP by phosphorylation.
- TYROBP activates ZAP70 and SYK.
- TYROBP binds KLRD1 and NCR2.
- SYK activates PIK3CD group (PIK3CD, PIK3CB, PIK3CA, PIK3R1, PIK3R3, PIK3R2) and SHC1 group (SHC1, SHC2, SHC3, SHC4).
- SYK activates LCP2, LAT/LAT2 and LAT by phosphorylation.
- SHC1 group activates GRB2.
- PIK3CD group activates RAC1/RAC2/RAC3.
- LAT activates GRB2 and PLCG1/PLCG2.
- ZAP70 activates PIK3CD group and SHC1 group.
- ZAP70 activates LCP2, LAT/LAT2 and LAT by phosphorylation.
- SH3BP2 binds VAV3/VAV1/VAV2 and PLCG1/PLCG2.
- PLCG1/PLCG2 activates VAV3/VAV1/VAV2.
- 100146643 [IGH] activates LOC100051526.
- FYN activates TYROBP, FCER1G/LOC106782043 and CD247 by phosphorylation.
- CD247 activates ZAP70 and SYK.
- CD247 binds NCR1, LOC100051526 and NCR3.
- FCER1G/LOC106782043 activates ZAP70 and SYK.
- FCER1G/LOC106782043 binds NCR1, LOC100051526 and NCR3.
- 100064229 [RAET1]/102149750 [RAET1] activates KLRK1.
- 100063808 [ULBP] group (100063808 [ULBP], 100063831 [ULBP], 100064097 [ULBP], 106782936 [ULBP], 111771386 [ULBP]) activates KLRK1.
- CD48 activates CD244.
- CD244 activates SH2D1B, SH2D1A and LAT.
- SH2D1A activates FYN.
- FYN activates CD244 by phosphorylation.
- HCST activates PLCG1/PLCG2, PIK3CD group and GRB2.
- HCST binds KLRK1.
- PPP3CC group (PPP3CC, PPP3CA, PPP3CB, PPP3R1, PPP3R2) activates NFATC2/NFATC1 by dephosphorylation.
- NFATC2/NFATC1 acts indirectly on TNF and CSF2.
- IFNG group (IFNG, IFNA1, IFND1, IFND2, IFNB1, IFN-ALPHA2, LOC100052921, LOC100053110, LOC100053210, LOC100064468, LOC100064551, LOC100064612, LOC100629885, LOC100629951, LOC100052658, LOC100147174) activates IFNAR1 group.
- FASLG activates FAS.
- GZMB group (GZMB, 100049805 [GZMB], 100050711 [GZMB], 100052229 [GZMB], 100052638 [GZMB], 100052689 [GZMB], 100052901 [GZMB], 100052951 [GZMB], 100053001 [GZMB], 100053327 [GZMB], 100055651 [GZMB], 100146634 [GZMB], 111767413 [GZMB], 111768663 [GZMB], 111768988 [GZMB], 111768996 [GZMB], 111771745 [GZMB]) activates CASP3 and BID.

Genes:
- TNF (100033834): tumor necrosis factor [K03156]
- GZMB (100033978): granzyme B precursor [K01353; EC 3.4.21.79]
- CSF2 (100033981): granulocyte-macrophage colony-stimulating factor precursor [K05427]
- CASP3 (100034083): caspase-3 [K02187; EC 3.4.22.56]
- FCER1G (100034137): high affinity immunoglobulin epsilon receptor subunit gamma precursor [K07983]
- IFNG (100034181): interferon gamma precursor [K04687]
- 100049805: granzyme B [K01353; EC 3.4.21.79]
- PIK3R1 (100050227): phosphatidylinositol 3-kinase regulatory subunit alpha isoform X3 [K02649]
- 100050711: granzyme H isoform X1 [K01353; EC 3.4.21.79]
- RAF1 (100051110): RAF proto-oncogene serine/threonine-protein kinase isoform X1 [K04366; EC 2.7.11.1]
- SH3BP2 (100051380): SH3 domain-binding protein 2 isoform X2 [K07984]
- CD247 (100051432): T-cell surface glycoprotein CD3 zeta chain isoform X1 [K06453]
- LOC100051526 (100051526): low affinity immunoglobulin gamma Fc region receptor III-B precursor [K06463]
- PIK3CD (100051623): phosphatidylinositol 4,5-bisphosphate 3-kinase catalytic subunit delta isoform isoform X1 [K00922; EC 2.7.1.153]
- TYROBP (100051740): TYRO protein tyrosine kinase-binding protein isoform X1 [K07992]
- PIK3CB (100051753): phosphatidylinositol 4,5-bisphosphate 3-kinase catalytic subunit beta isoform [K00922; EC 2.7.1.153]
- 100051785: LOW QUALITY PROTEIN: GTPase KRas-like [K07827]
- GRB2 (100051866): growth factor receptor-bound protein 2 [K04364]
- PIK3R3 (100052122): phosphatidylinositol 3-kinase regulatory subunit gamma isoform X1 [K02649]
- 100052229: granzyme B-like isoform X1 [K01353; EC 3.4.21.79]
- FASLG (100052326): tumor necrosis factor ligand superfamily member 6 [K04389]
- IFNAR2 (100052489): interferon alpha/beta receptor 2 isoform X1 [K05131]
- IFNB1 (100052545): interferon beta precursor [K05415]
- 100052638: granzyme B isoform X1 [K01353; EC 3.4.21.79]
- NFATC2 (100052657): nuclear factor of activated T-cells, cytoplasmic 2 isoform X4 [K17332]
- LOC100052658 (100052658): interferon beta-like [K05415]
- 100052689: granzyme B [K01353; EC 3.4.21.79]
- IFN-ALPHA2 (100052818): interferon alpha-2 precursor [K05414]
- PTPN6 (100052882): tyrosine-protein phosphatase non-receptor type 6 isoform X2 [K05697; EC 3.1.3.48]
- 100052901: granzyme B(G,H)-like [K01353; EC 3.4.21.79]
- LOC100052921 (100052921): interferon alpha-4 precursor [K05414]
- 100052951: granzyme B [K01353; EC 3.4.21.79]
- 100053001: granzyme H-like [K01353; EC 3.4.21.79]
- IFNA1 (100053022): interferon alpha-1 precursor [K05414]
- LOC100053110 (100053110): interferon alpha-4 [K05414]
- LOC100053210 (100053210): interferon alpha-2-like [K05414]
- 100053327: granzyme B-like [K01353; EC 3.4.21.79]
- CD48 (100053868): CD48 antigen precursor [K06479]
- SOS1 (100053889): son of sevenless homolog 1 isoform X1 [K03099]
- KLRK1 (100053963): NKG2-D type II integral membrane protein [K06728]
- PTK2B (100054547): protein-tyrosine kinase 2-beta isoform X1 [K05871; EC 2.7.10.2]
- RAC2 (100054701): ras-related C3 botulinum toxin substrate 2 isoform X2 [K07860]
- RAC3 (100054738): ras-related C3 botulinum toxin substrate 3 isoform X1 [K07861]
- NCR1 (100054918): natural cytotoxicity triggering receptor 1 precursor [K06741]
- SH2D1A (100054960): SH2 domain-containing protein 1A isoform X1 [K07990]
- BID (100054988): BH3-interacting domain death agonist [K04726]
- HRAS (100055481): GTPase HRas isoform X1 [K02833]
- 100055651: granzyme B(G,H)-like [K01353; EC 3.4.21.79]
- PLCG2 (100055670): 1-phosphatidylinositol 4,5-bisphosphate phosphodiesterase gamma-2 isoform X2 [K05859; EC 3.1.4.11]
- SHC4 (100055699): SHC-transforming protein 4 [K17449]
- 100056049: integrin beta-2 [K06464]
- ITGB2 (100056128): integrin beta-2 [K06464]
- PTPN11 (100056857): tyrosine-protein phosphatase non-receptor type 11 isoform X1 [K07293; EC 3.1.3.48]
- PPP3CC (100057357): serine/threonine-protein phosphatase 2B catalytic subunit gamma isoform isoform X1 [K04348; EC 3.1.3.16]
- MAPK1 (100057701): mitogen-activated protein kinase 1 isoform X2 [K04371; EC 2.7.11.24]
- VAV3 (100057737): guanine nucleotide exchange factor VAV3 isoform X1 [K05730]
- TNFRSF10B (100057812): tumor necrosis factor receptor superfamily member 10B isoform X1 [K04722]
- PIK3CA (100058141): phosphatidylinositol 4,5-bisphosphate 3-kinase catalytic subunit alpha isoform isoform X1 [K00922; EC 2.7.1.153]
- ICAM1 (100058207): intercellular adhesion molecule 1 [K06490]
- SH2D1B (100058250): SH2 domain-containing protein 1B [K07989]
- NCR3 (100058447): natural cytotoxicity triggering receptor 3 [K06743]
- CD244 (100058865): natural killer cell receptor 2B4 isoform X2 [K06582]
- LCP2 (100059274): lymphocyte cytosolic protein 2 isoform X2 [K07361]
- NRAS (100059469): GTPase NRas [K07828]
- HCST (100060115): hematopoietic cell signal transducer isoform X2 [K07988]
- ARAF (100061212): serine/threonine-protein kinase A-Raf isoform X2 [K08845; EC 2.7.11.1]
- RAC1 (100061732): ras-related C3 botulinum toxin substrate 1 isoform X1 [K04392]
- PPP3R1 (100061874): calcineurin subunit B type 1 [K06268]
- SHC3 (100061926): SHC-transforming protein 3 [K17448]
- LAT2 (100062168): linker for activation of T-cells family member 2 isoform X3 [K26356]
- KLRD1 (100062540): natural killer cells antigen CD94 [K06516]
- PRKCG (100062549): protein kinase C gamma type [K19663; EC 2.7.11.13]
- 100062618: killer cell lectin-like receptor subfamily C1 [K06541]
- 100062688: killer cell lectin-like receptor subfamily C1 [K06541]
- 100062789: killer cell lectin-like receptor subfamily C1 [K06541]
- 100062823: killer cell lectin-like receptor subfamily C1 [K06541]
- 100062846: killer cell lectin-like receptor subfamily C1 [K06541]
- SHC1 (100063053): SHC-transforming protein 1 isoform X2 [K06279]
- MAP2K2 (100063190): dual specificity mitogen-activated protein kinase kinase 2 [K04369; EC 2.7.12.2]
- PAK1 (100063217): serine/threonine-protein kinase PAK 1 [K04409; EC 2.7.11.1]
- PRKCA (100063318): protein kinase C alpha type isoform X1 [K02677; EC 2.7.11.13]
- IFNGR2 (100063333): interferon gamma receptor 2 [K05133]
- SYK (100063383): tyrosine-protein kinase SYK isoform X3 [K05855; EC 2.7.10.2]
- IFNAR1 (100063402): interferon alpha/beta receptor 1 [K05130]
- 100063808: UL16 binding protein [K07986]
- 100063831: UL16 binding protein [K07986]
- 100064097: UL16 binding protein [K07986]
- 100064229: retinoic acid early transcript 1 [K07987]
- TNFSF10 (100064377): tumor necrosis factor ligand superfamily member 10 [K04721]
- ICAM2 (100064400): intercellular adhesion molecule 2 isoform X1 [K06523]
- LAT (100064430): linker for activation of T-cells family member 1 [K07362]
- LOC100064468 (100064468): interferon alpha-2-like [K05414]
- KRAS (100064473): GTPase KRas isoform X1 [K07827]
- LOC100064551 (100064551): interferon alpha-2-like [K05414]
- LOC100064612 (100064612): interferon alpha-2-like [K05414]
- IFND1 (100064731): interferon delta 1 precursor [K05414]
- IFND2 (100064975): interferon-delta 2 precursor [K05414]
- NFATC1 (100065378): nuclear factor of activated T-cells, cytoplasmic 1 isoform X1 [K04446]
- ITGAL (100065508): integrin alpha-L isoform X2 [K05718]
- BRAF (100065760): serine/threonine-protein kinase B-raf isoform X2 [K04365; EC 2.7.11.1]
- MAP2K1 (100065996): dual specificity mitogen-activated protein kinase kinase 1 isoform X2 [K04368; EC 2.7.12.2]
- VAV1 (100066010): proto-oncogene vav [K05730]
- MAPK3 (100066173): mitogen-activated protein kinase 3 [K04371; EC 2.7.11.24]
- SOS2 (100066282): son of sevenless homolog 2 isoform X1 [K03099]
- NCR2 (100066291): natural cytotoxicity triggering receptor 2 [K06742]
- PPP3CA (100067434): serine/threonine-protein phosphatase 2B catalytic subunit alpha isoform isoform X4 [K04348; EC 3.1.3.16]
- VAV2 (100069175): guanine nucleotide exchange factor VAV2 isoform X1 [K05730]
- PRKCB (100069215): protein kinase C beta type isoform X1 [K19662; EC 2.7.11.13]
- PLCG1 (100070545): 1-phosphatidylinositol 4,5-bisphosphate phosphodiesterase gamma-1 isoform X3 [K01116; EC 3.1.4.11]
- FAS (100071639): tumor necrosis factor receptor superfamily member 6 isoform X1 [K04390]
- PRF1 (100072744): perforin-1 [K07818]
- PPP3CB (100072862): serine/threonine-protein phosphatase 2B catalytic subunit beta isoform isoform X1 [K04348; EC 3.1.3.16]
- IFNGR1 (100073195): interferon gamma receptor 1 [K05132]
- LCK (100146139): tyrosine-protein kinase Lck isoform X1 [K05856; EC 2.7.10.2]
- 100146191: tyrosine-protein phosphatase non-receptor type 11 isoform X1 [K07293; EC 3.1.3.48]
- SHC2 (100146209): SHC-transforming protein 2 [K17447]
- PIK3R2 (100146348): phosphatidylinositol 3-kinase regulatory subunit beta [K02649]
- 100146634: granzyme B [K01353; EC 3.4.21.79]
- 100146643: immunoglobulin epsilon heavy chain [K06856]
- LOC100147174 (100147174): interferon beta [K05415]
- ZAP70 (100147296): tyrosine-protein kinase ZAP-70 isoform X5 [K07360; EC 2.7.10.2]
- LOC100629885 (100629885): interferon alpha-2-like [K05414]
- LOC100629951 (100629951): interferon alpha-1 [K05414]
- PPP3R2 (102148270): calcineurin subunit B type 2 [K06268]
- FYN (102149085): tyrosine-protein kinase Fyn isoform X1 [K05703; EC 2.7.10.2]
- 102149226: tumor necrosis factor receptor superfamily member 10A [K04722]
- 102149750: retinoic acid early transcript 1 [K07987]
- 102150834: tumor necrosis factor receptor superfamily member 1A isoform X1 [K04722]
- 106780861: killer cell lectin-like receptor subfamily C1 [K06541]
- LOC106782043 (106782043): high affinity immunoglobulin epsilon receptor subunit gamma [K07983]
- 106782936: UL16 binding protein [K07986]
- 106783293: killer cell lectin-like receptor subfamily C1 [K06541]
- 111767413: granzyme B-like isoform X1 [K01353; EC 3.4.21.79]
- 111768663: granzyme-like protein 2 [K01353; EC 3.4.21.79]
- 111768988: granzyme B-like isoform X1 [K01353; EC 3.4.21.79]
- 111768996: granzyme B(G,H)-like isoform X1 [K01353; EC 3.4.21.79]
- 111771386: UL16 binding protein [K07986]
- 111771745: granzyme B-like [K01353; EC 3.4.21.79]

Compounds on the reference map, across all species:
Calcium cation; Diacylglycerol; D-myo-Inositol 1,4,5-trisphosphate; Phosphatidylinositol-3,4,5-trisphosphate

This pathway is Natural killer cell mediated cytotoxicity - Equus caballus (horse).
KEGG pathway ecb04650
Class: Organismal Systems > Immune system

Natural killer (NK) cells are lymphocytes of the innate immune system that are involved in early defenses against both allogeneic (nonself) cells and autologous cells undergoing various forms of stress, such as infection with viruses, bacteria, or parasites or malignant transformation. Although NK cells do not express classical antigen receptors of the immunoglobulin gene family, such as the antibodies produced by B cells or the T cell receptor expressed by T cells, they are equipped with various receptors whose engagement allows them to discriminate between target and nontarget cells. Activating receptors bind ligands on the target cell surface and trigger NK cell activation and target cell lysis. However Inhibitory receptors recognize MHC class I molecules (HLA) and inhibit killing by NK cells by overruling the actions of the activating receptors. This inhibitory signal is lost when the target cells do not express MHC class I and perhaps also in cells infected with virus, which might inhibit MHC class I exprssion or alter its conformation. The mechanism of NK cell killing is the same as that used by the cytotoxic T cells generated in an adaptive immune response; cytotoxic granules are released onto the surface of the bound target cell, and the effector proteins they contain penetrate the cell membrane and induce programmed cell death.

Related pathways:
- MAPK signaling pathway; Calcium signaling pathway; Cytokine-cytokine receptor interaction; Apoptosis; JAK-STAT signaling pathway

References:
- Chiesa S et al. Coordination of activating and inhibitory signals in natural killer cells. Mol Immunol 42:477-84 (2005) doi:10.1016/j.molimm.2004.07.030
- Maghazachi AA. Insights into seven and single transmembrane-spanning domain receptors and their signaling pathways in human natural killer cells. Pharmacol Rev 57:339-57 (2005) doi:10.1124/pr.57.3.5
- Vivier E et al. Natural killer cell signaling pathways. Science 306:1517-9 (2004) doi:10.1126/science.1103478
- Colucci F et al. Natural killer cell activation in mice and men: different triggers for similar weapons? Nat Immunol 3:807-13 (2002) doi:10.1038/ni0902-807
- Perussia B. Signaling for cytotoxicity. Nat Immunol 1:372-4 (2000) doi:10.1038/80808
- Smyth MJ et al. Activation of NK cell cytotoxicity. Mol Immunol 42:501-10 (2005) doi:10.1016/j.molimm.2004.07.034
- Djeu JY et al. A view to a kill: signals triggering cytotoxicity. Clin Cancer Res 8:636-40 (2002)
- Smyth MJ et al. Nature's TRAIL--on a path to cancer immunotherapy. Immunity 18:1-6 (2003) doi:10.1016/S1074-7613(02)00502-2
- Colonna M. Fine-tuning NK cell responses: it's a family affair. Nat Immunol 6:961-2 (2005) doi:10.1038/ni1005-961
- Bonnema JD and Leibson PJ. Signal transduction during NK cell activation. Chem Immunol 64:28-43 (1996) PMID:8942070
- Tassi I et al. Phospholipase C-gamma 2 is a critical signaling mediator for murine NK cell activating receptors. J Immunol 175:749-54 (2005) doi:10.4049/jimmunol.175.2.749
- Rao A et al. Transcription factors of the NFAT family: regulation and function. Annu Rev Immunol 15:707-47 (1997) PMID:9143705
- Wu J and Lanier LL. Natural killer cells and cancer. Adv Cancer Res 90:127-56 (2003) doi:10.1016/S0065-230X(03)90004-2
- Cerwenka A and Lanier LL. Natural killer cells, viruses and cancer. Nat Rev Immunol 1:41-9 (2001) doi:10.1038/35095564
- Blott EJ and Griffiths GM. Secretory lysosomes. Nat Rev Mol Cell Biol 3:122-31 (2002) doi:10.1038/nrm732
- Lieberman J. The ABCs of granule-mediated cytotoxicity: new weapons in the arsenal. Nat Rev Immunol 3:361-70 (2003) doi:10.1038/nri1083
- Lord SJ et al. Granzyme B: a natural born killer. Immunol Rev 193:31-8 (2003) doi:10.1034/j.1600-065X.2003.00044.x
- Liu D et al. Rapid biogenesis and sensitization of secretory lysosomes in NK cells mediated by target-cell recognition. Proc Natl Acad Sci U S A 102:123-7 (2005) doi:10.1073/pnas.0405737102
- Trotta R et al. Dependence of both spontaneous and antibody-dependent, granule exocytosis-mediated NK cell cytotoxicity on extracellular signal-regulated kinases. J Immunol 161:6648-56 (1998) PMID:9862693
- Jevremovic D et al. Regulation of NK cell-mediated cytotoxicity by the adaptor protein 3BP2. J Immunol 166:7219-28 (2001) doi:10.4049/jimmunol.166.12.7219
